Pathway: Benzoate degradation - Providencia rustigianii
KEGG pathway prj00362
Organism: Providencia rustigianii (Prokaryotes > Bacteria > Enterobacteria > Providencia)
The steps and any description are KEGG's general ones. This genome's genes are matched to them by orthology.
Class: Metabolism > Xenobiotics biodegradation and metabolism

## Reactions
* Cyclohexane-1-carboxylate => trans-4-Hydroxycyclohexanecarboxylate. Cyclohexane-1-carboxylate + 2 Reduced ferredoxin + Oxygen + 2 H+ <=> trans-4-Hydroxycyclohexanecarboxylate + 2 Oxidized ferredoxin + H2O (R13327, EC 1.14.15.40). Catalysed by ferredoxin, 2Fe-2S: fdx (NCTC6933_02512).
* 3-Oxoadipyl-CoA => Succinyl-CoA + Acetyl-CoA. Succinyl-CoA + Acetyl-CoA <=> CoA + 3-Oxoadipyl-CoA (R00829, EC 2.3.1.16). Catalysed by acetyl-CoA acyltransferase: fadA (NCTC6933_00647), fadI (NCTC6933_02404).
* 4-Hydroxybenzoyl-CoA => 4-Hydroxybenzoate. 4-Hydroxybenzoyl-CoA + H2O <=> 4-Hydroxybenzoate + CoA (R01301, EC 3.1.2.23). Catalysed by 4-hydroxybenzoyl-CoA thioesterase: NCTC6933_00561.
* 3-Hydroxypimeloyl-CoA => 3-Oxopimeloyl-CoA. 3-Hydroxypimeloyl-CoA + NAD+ <=> 3-Oxopimeloyl-CoA + NADH + H+ (R05305, EC 1.1.1.35). Catalysed by 3-hydroxyacyl-CoA dehydrogenase / enoyl-CoA hydratase / 3-hydroxybutyryl-CoA epimerase: fadJ (NCTC6933_02403); 3-hydroxyacyl-CoA dehydrogenase / enoyl-CoA hydratase / 3-hydroxybutyryl-CoA epimerase / enoyl-CoA isomerase: fadB (NCTC6933_00648).
* 3-Oxopimeloyl-CoA => Glutaryl-CoA. 3-Oxopimeloyl-CoA + CoA <=> Glutaryl-CoA + Acetyl-CoA (R05586, EC 2.3.1.16). Catalysed by acetyl-CoA acyltransferase: fadA, fadI.
* Crotonoyl-CoA => (S)-3-Hydroxybutanoyl-CoA. (S)-3-Hydroxybutanoyl-CoA <=> Crotonoyl-CoA + H2O (R03026, EC 4.2.1.17). Catalysed by enoyl-CoA hydratase: echA8_2 (NCTC6933_00255); 3-hydroxyacyl-CoA dehydrogenase / enoyl-CoA hydratase / 3-hydroxybutyryl-CoA epimerase: fadJ; 3-hydroxyacyl-CoA dehydrogenase / enoyl-CoA hydratase / 3-hydroxybutyryl-CoA epimerase / enoyl-CoA isomerase: fadB.
* (S)-3-Hydroxybutanoyl-CoA => Acetoacetyl-CoA. (S)-3-Hydroxybutanoyl-CoA + NADP+ <=> Acetoacetyl-CoA + NADPH + H+ (R01976, EC 1.1.1.157). Catalysed by 3-hydroxybutyryl-CoA dehydrogenase: paaH (NCTC6933_00253).
* Acetoacetyl-CoA => Acetyl-CoA. 2 Acetyl-CoA <=> CoA + Acetoacetyl-CoA (R00238, EC 2.3.1.16). Catalysed by acetyl-CoA acyltransferase: fadA, fadI.
